Lipid metabolism > fatty acid biosynthesis > fatty acid desaturation > electron supply > cytochrome electron shuttle hemoprotein (Cyt-b5)
Micromonas commoda, MapMan bin assignment (PLAZA 5.0)

Identifier: 5.1.7.1.2
Parent bin: Lipid metabolism > fatty acid biosynthesis > fatty acid desaturation > electron supply

Genes assigned to this bin (1):
- MCO04G170
